Protoheme biosynthesis in Rhizobium lentis

Class: Porphyrin-containing compound metabolism. Proteins placed by automatic annotation (unreviewed entries).

Sub-pathway: protoheme from protoporphyrin-IX
Step 1 of 1: protoporphyrin ferrochelatase (EC 4.98.1.1); coproporphyrin ferrochelatase (EC 4.99.1.9). Genes: hemH (GGI59_004041, A0A7W8XGB8)
  heme b + 2 H(+) = protoporphyrin IX + Fe(2+) [RHEA:22584]
  Fe-coproporphyrin III + 2 H(+) = coproporphyrin III + Fe(2+) [RHEA:49572]
